Organism: Zostera marina
Source: MapMan bin assignment (PLAZA 5.0)

E2 conjugating enzyme variant component (1):
Zosma06g23200

Regulator component (1):
Zosma06g28700

MapMan bin: Protein homeostasis > ubiquitin-proteasome system > ubiquitin-fold protein conjugation > Cullin-based ubiquitylation complexes > CUL4-DDB1 E3 ubiquitin ligase complexes > COP10-DET1 module
Identifier: 19.2.2.8.3.3
Parent bin: Protein homeostasis > ubiquitin-proteasome system > ubiquitin-fold protein conjugation > Cullin-based ubiquitylation complexes > CUL4-DDB1 E3 ubiquitin ligase complexes
Child terms with annotated genes: Protein homeostasis > ubiquitin-proteasome system > ubiquitin-fold protein conjugation > Cullin-based ubiquitylation complexes > CUL4-DDB1 E3 ubiquitin ligase complexes > COP10-DET1 module > E2 conjugating enzyme variant component COP10 (1); Protein homeostasis > ubiquitin-proteasome system > ubiquitin-fold protein conjugation > Cullin-based ubiquitylation complexes > CUL4-DDB1 E3 ubiquitin ligase complexes > COP10-DET1 module > regulator component DET1 (1)
